L-methionine biosynthesis via salvage pathway in Fannyhessea vaginae DSM 15829

Class: Amino-acid biosynthesis. Proteins placed by automatic annotation (unreviewed entries).

Other members. Genes: mtnN (HMPREF0091_10326, F1T3T5)
